# Polycomb repressive complex - Boleophthalmus pectinirostris (great blue-spotted mudskipper)
KEGG pathway bpec03083
Organism: Boleophthalmus pectinirostris (great blue-spotted mudskipper) (Eukaryotes > Animals > Fishes > other Teleostei)
Derived from the reference map by orthology, which does not show that the pathway is active here.
Class: Genetic Information Processing > Chromosome

Genes:
  skp1 (110153983): S-phase kinase-associated protein 1 [K03094]
  110171735: casein kinase II subunit beta-like [K03115]
  csnk2b (110173281): casein kinase II subunit beta [K03115]
  110155505: protein max-like [K04453]
  max (110168499): protein max [K04453]
  ep300a (110159740): histone acetyltransferase p300 [K04498; EC 2.3.1.48]
  110162399: LOW QUALITY PROTEIN: histone acetyltransferase p300-like [K04498; EC 2.3.1.48]
  crebbpa (110166254): CREB-binding protein-like isoform X1 [K04498; EC 2.3.1.48]
  110169211: LOW QUALITY PROTEIN: CREB-binding protein-like [K04498; EC 2.3.1.48]
  tfdp1a (110173163): transcription factor Dp-1 [K04683]
  110155487: probable histone deacetylase 1-B [K06067; EC 3.5.1.98]
  hdac2 (110162903): histone deacetylase 2 [K06067; EC 3.5.1.98]
  hdac1 (110167180): probable histone deacetylase 1-B [K06067; EC 3.5.1.98]
  ube2d2 (110153911): ubiquitin-conjugating enzyme E2 D2 [K06689; EC 2.3.2.23]
  110157313: ubiquitin-conjugating enzyme E2 2-like [K06689; EC 2.3.2.23]
  110165506: ubiquitin-conjugating enzyme E2-17 kDa-like [K06689; EC 2.3.2.23]
  ube2d4 (110169809): ubiquitin-conjugating enzyme E2 D4 [K06689; EC 2.3.2.23]
  bap1 (110168639): ubiquitin carboxyl-terminal hydrolase BAP1 isoform X1 [K08588; EC 3.4.19.12]
  yy1a (110155448): transcriptional repressor protein YY1-like [K09201]
  yy1b (110168267): transcriptional repressor protein YY1-like isoform X1 [K09201]
  e2f6 (110173246): transcription factor E2F6-like [K09390]
  foxk2b (110154193): forkhead box protein K2 isoform X1 [K09404]
  foxk1 (110158271): LOW QUALITY PROTEIN: forkhead box protein K1-like [K09404]
  110170958: forkhead box protein K2-like [K09404]
  ogt.1 (110163678): UDP-N-acetylglucosamine--peptide N-acetylglucosaminyltransferase 110 kDa subunit isoform X1 [K09667; EC 2.4.1.255]
  kdm2bb (110160460): LOW QUALITY PROTEIN: lysine-specific demethylase 2B-like [K10276; EC 1.14.11.27]
  kdm2ab (110163356): lysine-specific demethylase 2A [K10276; EC 1.14.11.27]
  kdm2aa (110164352): lysine-specific demethylase 2A-like [K10276; EC 1.14.11.27]
  kdm2ba (110169850): lysine-specific demethylase 2B-like isoform X1 [K10276; EC 1.14.11.27]
  rnf2 (110155714): E3 ubiquitin-protein ligase RING2 [K10695; EC 2.3.2.27]
  110168963: LOW QUALITY PROTEIN: E3 ubiquitin-protein ligase RING2-A-like [K10695; EC 2.3.2.27]
  rbbp4 (110155313): histone-binding protein RBBP4 [K10752]
  110158809: histone-binding protein RBBP7 [K10752]
  ezh2 (110158320): histone-lysine N-methyltransferase EZH2 [K11430; EC 2.1.1.356]
  110172800: chromobox protein homolog 2-like [K11451]
  cbx2 (110173569): chromobox protein homolog 2-like [K11451]
  cbx4 (110169043): E3 SUMO-protein ligase CBX4-like [K11452; EC 2.3.2.-]
  110173862: E3 SUMO-protein ligase CBX4-like [K11452; EC 2.3.2.-]
  cbx6a (110168248): chromobox protein 6 [K11453]
  cbx7b (110159780): chromobox protein homolog 7-like [K11454]
  cbx7a (110162308): chromo domain-containing protein cec-1-like [K11454]
  cbx8a (110169054): chromobox protein homolog 8-like [K11455]
  cbx8b (110173855): chromobox protein homolog 8 [K11455]
  110162171: polyhomeotic-like protein 1 [K11456]
  phc1 (110163076): polyhomeotic-like protein 1 [K11456]
  110174612: polyhomeotic-like protein 2 [K11457]
  phc3b (110158331): polyhomeotic-like protein 3 [K11458]
  110160866: LOW QUALITY PROTEIN: polycomb complex protein BMI-1-A-like [K11459]
  110168975: polycomb complex protein BMI-1-A-like [K11459]
  pcgf2 (110173829): polycomb group RING finger protein 2 [K11460]
  scmh1 (110174276): polycomb protein SCMH1 [K11461]
  eed (110175600): polycomb protein EED [K11462]
  110160996: polycomb protein suz12-B-like [K11463]
  suz12b (110172576): polycomb protein SUZ12 [K11463]
  scml2 (110154779): sex comb on midleg-like protein 2 isoform X1 [K11465]
  110172940: LOW QUALITY PROTEIN: polycomb protein SCMH1-like [K11465]
  phf1 (110162740): PHD finger protein 1-like [K11467]
  yaf2 (110161698): YY1-associated factor 2 [K11468]
  110169648: YY1-associated factor 2-like isoform X1 [K11468]
  rybpb (110170219): RING1 and YY1-binding protein [K11469]
  pcgf6 (110162860): polycomb group RING finger protein 6 [K11470]
  asxl1 (110156030): LOW QUALITY PROTEIN: putative Polycomb group protein ASXL1 [K11471]
  asxl2 (110156327): putative Polycomb group protein ASXL2 isoform X1 [K11471]
  jarid2b (110167234): protein Jumonji [K11478]
  aurkb (110158873): aurora kinase B-like [K11479; EC 2.7.11.1]
  mtf2 (110153359): metal-response element-binding transcription factor 2 [K11485]
  pcgf1 (110153743): polycomb group RING finger protein 1 [K11487]
  pcgf3 (110155805): polycomb group RING finger protein 3 [K11488]
  pcgf5 (110154515): polycomb group RING finger protein 5 [K11489]
  cbx3b (110171578): chromobox protein homolog 3-like isoform X1 [K11586]
  cbx3a (110173346): uncharacterized protein LOC110173346 [K11586]
  dcaf7 (110164428): DDB1- and CUL4-associated factor 7 [K11805]
  usp7 (110155738): ubiquitin carboxyl-terminal hydrolase 7 isoform X1 [K11838; EC 3.4.19.12]
  usp45 (110171437): ubiquitin carboxyl-terminal hydrolase 45 [K11844; EC 3.4.19.12]
  usp16 (110175016): ubiquitin carboxyl-terminal hydrolase 16 [K11844; EC 3.4.19.12]
  tex10 (110171545): pre-rRNA-processing protein IPI1 [K14827]
  wdr5 (110172341): WD repeat-containing protein 5 [K14963]
  110154468: host cell factor 1-like [K14966]
  hcfc1a (110170215): host cell factor 1-like [K14966]
  ezh1 (110166859): histone-lysine N-methyltransferase EZH1 [K17451; EC 2.1.1.356]
  aebp2 (110169540): zinc finger protein AEBP2-like isoform X1 [K17452]
  110172508: zinc finger protein AEBP2-like [K17452]
  auts2a (110165043): LOW QUALITY PROTEIN: autism susceptibility gene 2 protein-like [K23214]
  bcor (110170573): BCL-6 corepressor [K23215]
  mbd5 (110153274): methyl-CpG-binding domain protein 5 [K23219]
  mgaa (110167123): uncharacterized protein LOC110167123 [K23399]
  bcorl1 (110158887): BCL-6 corepressor-like protein 1 [K26199]
  fbrs (110154353): autism susceptibility gene 2 protein-like [K26253]
  fbrsl1 (110163338): autism susceptibility gene 2 protein-like [K26254]
  lcor (110155972): ligand-dependent corepressor-like [K26260]
  sfmbt2 (110161586): scm-like with four MBT domains protein 2 [K26269]
  sfmbt1 (110165778): scm-like with four MBT domains protein 1 [K26269]
  mbd6 (110174725): proline-rich protein 36-like [K26585]
